Organism: Caminicella sporogenes DSM 14501. Proteins placed by automatic annotation (unreviewed entries).

Other members. Genes: SAMN02745883_01615 (A0A1M6QUZ9)

Pathway: butanoate metabolism (lipid metabolism) in Caminicella sporogenes DSM 14501.
